Pathway: D-Amino acid metabolism - Psychromonas sp. CNPT3
KEGG pathway psy00470
Organism: Psychromonas sp. CNPT3 (Prokaryotes > Bacteria > other Gammaproteobacteria > Psychromonas)
Derived from the reference map by orthology, which does not show that the pathway is active here.
Class: Metabolism > Metabolism of other amino acids

Reactions:
  L-Arginine <=> D-Arginine (R00567, EC 5.1.1.10). Catalysed by amino-acid racemase: PCNPT3_04695.
  L-Alanine <=> D-Alanine (R00401, EC 5.1.1.1). Catalysed by alanine racemase: PCNPT3_12530.
  D-Alanine => D-Alanyl-D-alanine. ATP + 2 D-Alanine <=> ADP + Orthophosphate + D-Alanyl-D-alanine (R01150, EC 6.3.2.4). Catalysed by D-alanine-D-alanine ligase: PCNPT3_03505.
  L-Glutamine <=> D-Glutamine (R00579, EC 5.1.1.10). Catalysed by amino-acid racemase: PCNPT3_04695.
  D-Glutamate => UDP-N-acetylmuramoyl-L-alanyl-D-glutamate. ATP + UDP-N-acetylmuramoyl-L-alanine + D-Glutamate <=> ADP + Orthophosphate + UDP-N-acetylmuramoyl-L-alanyl-D-glutamate (R02783, EC 6.3.2.9). Catalysed by UDP-N-acetylmuramoylalanine--D-glutamate ligase: PCNPT3_03485.
  L-Glutamate <=> D-Glutamate (R00260, EC 5.1.1.3). Catalysed by glutamate racemase: PCNPT3_02880.
  L-Serine <=> D-Serine (R00589, EC 5.1.1.10). Catalysed by amino-acid racemase: PCNPT3_04695.
  L-Ornithine <=> D-Ornithine (R00672, EC 5.1.1.10, 5.1.1.12). Catalysed by ornithine racemase: PCNPT3_05545; amino-acid racemase: PCNPT3_04695.
  L-Cysteine <=> D-Cysteine (R00903, EC 5.1.1.10). Catalysed by amino-acid racemase: PCNPT3_04695.
  LL-2,6-Diaminoheptanedioate <=> meso-2,6-Diaminoheptanedioate (R02735, EC 5.1.1.7). Catalysed by diaminopimelate epimerase: PCNPT3_00320.
  meso-2,6-Diaminoheptanedioate => L-Lysine. meso-2,6-Diaminoheptanedioate <=> L-Lysine + CO2 (R00451, EC 4.1.1.20). Catalysed by diaminopimelate decarboxylase: PCNPT3_00325.
  L-Lysine <=> D-Lysine (R00460, EC 5.1.1.10). Catalysed by amino-acid racemase: PCNPT3_04695.
